Metabolism and Physiological Effects of β-Hydroxybutyric acid (SMP0126987, PW128604)

Organism: Homo sapiens
Category: Metabolite Pathway / Metabolic

Reactions among these elements:
1. (R)-3-Hydroxybutyric acid + NAD <=> Acetoacetic acid + NADH; catalysed by D-beta-hydroxybutyrate dehydrogenase, mitochondrial (BDH1)
2. 2 Acetyl-CoA <=> Acetoacetyl-CoA + Coenzyme A; catalysed by Acetyl-CoA acetyltransferase, mitochondrial (ACAT1)
3. 2 Acetyl-CoA <=> Acetoacetyl-CoA; catalysed by Acetyl-CoA acetyltransferase, mitochondrial (ACAT1)

Proteins:
Solute carrier family 2, facilitated glucose transporter member 10 (SLC2A10, O95528); Acetyl-CoA acetyltransferase, mitochondrial (ACAT1, P24752); Acyl-coenzyme A thioesterase 8 (ACOT8, O14734); D-beta-hydroxybutyrate dehydrogenase, mitochondrial (BDH1, Q02338)

Compounds and other labels in the diagram:
(R)-3-Hydroxybutyric acid; Acetoacetic acid; Acetoacetyl-CoA; Acetyl-CoA; Carbon dioxide; Coenzyme A; D-Glucose; Glucose; Hydrogen; NAD; NADH; Pyruvate; Thiamine pyrophosphate; Water

Description:
3-Hydroxybutyric acid (CAS: 300-85-6), also known as beta-hydroxybutanoic acid, is a typical partial-degradation product of branched-chain amino acids (primarily valine) released from muscle for hepatic and renal gluconeogenesis. This acid is metabolized by 3-hydroxybutyrate dehydrogenase (catalyzes the oxidation of 3-hydroxybutyrate to form acetoacetate, using NAD+ as an electron acceptor). In the liver mitochondrial matrix, the enzyme can also catalyze the reverse reaction, a step in ketogenesis. Hepatocytes are the main cell type in the liver (~80%). Blood glucose enters hepatocytes via GLUT2 and GLUT8, a plasma membrane glucose transporter. Glucose is metabolized into pyruvate through glycolysis in the cytoplasm, and pyruvate is completely oxidized to generate ATP through the TCA cycle and oxidative phosphorylation in the mitochondria. In the fed state, glycolytic products are used to synthesize fatty acids through de novo lipogenesis. Ketone synthesis in the liver produces acetoacetate and beta-hydroxybutyrate from two acetyl CoA molecules. Acetyl-CoA is a metabolite derived from glucose, fatty acid, and amino acid catabolism. During glycolysis, glucose is broken down into two three-carbon molecules of pyruvate. The mitochondrial pyruvate dehydrogenase complex then catalyzes the oxidative decarboxylation of pyruvate to produce acetyl-CoA, a two-carbon acetyl unit that is ligated to the acyl-group carrier, CoA. Under fasted or survival states, acetyl-CoA is channeled into the mitochondria for synthesis of ATP and ketone bodies. Mitochondrial amounts of acetyl-CoA increase relative to nucleocytosolic amounts. Fatty acid oxidation significantly increases mitochondrial acetyl-CoA. β-hydroxybutyrate (not technically a ketone according to IUPAC nomenclature) is generated through the action of the enzyme D-β-hydroxybutyrate dehydrogenase on acetoacetate. Upon entering the tissues, beta-hydroxybutyrate is converted by D-β-hydroxybutyrate dehydrogenase back to acetoacetate along with a proton and a molecule of NADH, the latter of which goes on to power the electron transport chain and other redox reactions. β-Hydroxybutyrate is the most abundant of the ketone bodies, followed by acetoacetate and finally acetone

References:
PMID 34755880, PMID 26317986, PMID 34986597, PMID 24692138, PMID 25703630, PMID 24706027, PMID 27983603, PMID 33803253, PMID 8027028, PMID 25748677, PMID 9299485, PMID 9153233, PMID 10092594, PMID 1639787